Organism: Nocardia aurantiaca. Proteins placed by automatic annotation (unreviewed entries).

Member: purine-nucleoside phosphorylase (EC 2.4.2.1). Genes: GLP40_02845 (A0A6I3KRI6)
  a purine 2'-deoxy-D-ribonucleoside + phosphate = a purine nucleobase + 2-deoxy-alpha-D-ribose 1-phosphate [RHEA:36431]

Pathway: purine nucleoside salvage (purine metabolism) in Nocardia aurantiaca.
